# Cationic antimicrobial peptide (CAMP) resistance - Anaerostipes caccae
KEGG pathway acac01503
Organism: Anaerostipes caccae (Prokaryotes > Bacteria > Clostridia > Anaerostipes)
Projected from a reference pathway through KEGG orthologs, so not all of it need apply to this organism.
Class: Human Diseases > Drug resistance: antimicrobial

[Genes]
* EYQ97_01295: N-acetylmuramoyl-L-alanine amidase [K01448; EC 3.5.1.28]
* EYQ97_03625: N-acetylmuramoyl-L-alanine amidase [K01448; EC 3.5.1.28]
* EYQ97_05030: N-acetylmuramoyl-L-alanine amidase [K01448; EC 3.5.1.28]
* EYQ97_07365: N-acetylmuramoyl-L-alanine amidase [K01448; EC 3.5.1.28]
* EYQ97_07370: N-acetylmuramoyl-L-alanine amidase [K01448; EC 3.5.1.28]
* EYQ97_10715: N-acetylmuramoyl-L-alanine amidase [K01448; EC 3.5.1.28]
* EYQ97_11380: N-acetylmuramoyl-L-alanine amidase [K01448; EC 3.5.1.28]
* EYQ97_15145: N-acetylmuramoyl-L-alanine amidase [K01448; EC 3.5.1.28]
* EYQ97_04100: PDZ domain-containing protein [K04771; EC 3.4.21.107]
* EYQ97_04490: peptidylprolyl isomerase [K03767; EC 5.2.1.8]
* EYQ97_05120: swarming motility protein SwrC [K18138]
